Organism: Drosophila persimilis. Proteins placed by automatic annotation (unreviewed entries).

Other members. Genes: Dper\GL14097 (Dper_GL14097, B4GQM6)

Pathway: menaquinone biosynthesis (quinol/quinone metabolism) in Drosophila persimilis.
